Pathway: Retinol metabolism - Cebidichthys violaceus (monkeyface prickleback)
KEGG pathway cve00830
Organism: Cebidichthys violaceus (monkeyface prickleback) (Eukaryotes > Animals > Fishes > other Teleostei)
Genes are placed on KEGG's reference pathway by orthology. The organism may not use every step.
Class: Metabolism > Metabolism of cofactors and vitamins

Reactions
beta-Carotene => Retinal. beta-Carotene + Oxygen <=> 2 Retinal (R00032, EC 1.13.11.63). Catalysed by beta-carotene 15,15'-dioxygenase: bco1 (137871615), bco1l (137887850).
Retinal => Retinoate. Retinal + NAD+ + H2O <=> Retinoate + NADH + H+ (R02123, EC 1.2.1.36). Catalysed by retinal dehydrogenase: aldh1a3 (137887403), aldh1a2 (137887428).
Retinoate => all-trans-Retinoyl-beta-glucuronide. Retinoate + UDP-glucuronate <=> all-trans-Retinoyl-beta-glucuronide + UDP (R02902, EC 2.4.1.17). Catalysed by glucuronosyltransferase: ugt5g1 (137874696), ugt5d1 (137876717), 137879793, 137879859, 137879861, 137879862, 137887398, 137887399, ugt5c1 (137887806), 137892627, 137892761, 137892768, 137892776, 137892784, 137892793, 137892802, 137892811, 137892822, 137892829, 137892839.
Retinoate => all-trans-18-Hydroxyretinoic acid. Retinoate + [Reduced NADPH---hemoprotein reductase] + Oxygen <=> all-trans-18-Hydroxyretinoic acid + [Oxidized NADPH---hemoprotein reductase] + H2O (R08390, EC 1.14.14.1, 1.14.14.-). Catalysed by cytochrome P450 family 3 subfamily A: 137889195, 137892345, 137892349, 137892350, 137892351, 137892352; cytochrome P450 family 26 subfamily B: cyp26b1 (137885943); cytochrome P450 family 26 subfamily C: cyp26c1 (137888452).
Retinoate => all-trans-5,6-Epoxyretinoic acid. Retinoate + NADPH + H+ + Oxygen <=> all-trans-5,6-Epoxyretinoic acid + NADP+ + H2O (R08391, EC 1.14.14.1). Catalysed by cytochrome P450 family 3 subfamily A: 137889195, 137892345, 137892349, 137892350, 137892351, 137892352.
Retinoate => all-trans-4-Hydroxyretinoic acid. Retinoate + [Reduced NADPH---hemoprotein reductase] + Oxygen <=> all-trans-4-Hydroxyretinoic acid + [Oxidized NADPH---hemoprotein reductase] + H2O (R08392, EC 1.14.14.1, 1.14.14.-). Catalysed by cytochrome P450 family 3 subfamily A: 137889195, 137892345, 137892349, 137892350, 137892351, 137892352; cytochrome P450 family 26 subfamily B: cyp26b1; cytochrome P450 family 26 subfamily C: cyp26c1.
Retinal => Retinoate. Retinal + Oxygen + H2O <=> Retinoate + Hydrogen peroxide (R02125, EC 1.2.3.1). Catalysed by aldehyde oxidase: aox6 (137878899).
11-cis-Retinal <=> 11-cis-Retinol. 11-cis-Retinol + NAD+ <=> 11-cis-Retinal + NADH + H+ (R03048, EC 1.1.1.315, 1.1.1.-). Catalysed by 11-cis-retinol dehydrogenase / 3alpha-hydroxysteroid dehydrogenase: rdh5 (137873516); retinol dehydrogenase 10: rdh10a (137871836), 137873476, rdh20 (137873490).
11-cis-Retinol => 11-cis-Retinyl palmitate. Palmitoyl-CoA + 11-cis-Retinol <=> CoA + 11-cis-Retinyl palmitate (R08381, EC 2.3.1.76). Catalysed by diacylglycerol O-acyltransferase 1: dgat1a (137872711), 137881307, dgat1b (137891396).
11-cis-Retinol => 11-cis-Retinyl palmitate. Palmitoylphosphatidylcholine + 11-cis-Retinol <=> 11-cis-Retinyl palmitate + 2-Acyl-sn-glycero-3-phosphocholine (R08389, EC 2.3.1.135). Catalysed by phosphatidylcholine-retinol O-acyltransferase: lratb.1 (137874432), lratb.2 (137874799), lrata (137885067), si:dkey-30k22.5 (137885152).
11-cis-Retinal <=> 11-cis-Retinol. 11-cis-Retinol + NADP+ <=> 11-cis-Retinal + NADPH + H+ (R08380, EC 1.1.1.-). Catalysed by retinol dehydrogenase 10: rdh10a, 137873476, rdh20.
9-cis-Retinol <=> 9-cis-Retinal. 9-cis-Retinol + NAD+ <=> 9-cis-Retinal + NADH + H+ (R08382, EC 1.1.1.315). Catalysed by 11-cis-retinol dehydrogenase / 3alpha-hydroxysteroid dehydrogenase: rdh5.
9-cis-Retinal => 9-cis-Retinoic acid. 9-cis-Retinal + Oxygen + H2O <=> 9-cis-Retinoic acid + Hydrogen peroxide (R08384, EC 1.2.3.1). Catalysed by aldehyde oxidase: aox6.
9-cis-Retinal => 9-cis-Retinoic acid. 9-cis-Retinal + NAD+ + H2O <=> 9-cis-Retinoic acid + NADH + H+ (R08385, EC 1.2.1.36). Catalysed by retinal dehydrogenase: aldh1a3, aldh1a2.
9-cis-Retinol <=> 9-cis-Retinal. 9-cis-Retinol + NADP+ <=> 9-cis-Retinal + NADPH + H+ (R08383, EC 1.1.1.-). Catalysed by dehydrogenase/reductase SDR family member 4: dhrs4 (137885860); retinol dehydrogenase 12: si:dkey-73n8.3 (137871782), zgc:112332 (137871783), 137871987, rdh12 (137880266), 137881160, crdhl (137887056), si:ch211-107o10.3 (137887644).
Retinol <=> Retinal. Retinol + NAD+ <=> Retinal + NADH + H+ (R02124, EC 1.1.1.1, 1.1.1.105). Catalysed by S-(hydroxymethyl)glutathione dehydrogenase / alcohol dehydrogenase: 137875719, 137875720, 137877620, 137877621, 137877625, 137877626, 137877664, 137877733, 137877810, 137877825, 137877838; all-trans-retinol dehydrogenase (NAD+): 137892632; dehydrogenase/reductase SDR family member 7C: 137884117.
Retinol => Retinyl ester. Acyl-CoA + Retinol <=> CoA + Retinyl ester (R02366, EC 2.3.1.76). Catalysed by diacylglycerol O-acyltransferase 1: dgat1a, 137881307, dgat1b.
Retinol <=> Retinyl palmitate. Palmitoyl-CoA + Retinol <=> CoA + Retinyl palmitate (R02367, EC 2.3.1.76). Catalysed by diacylglycerol O-acyltransferase 1: dgat1a, 137881307, dgat1b.
Retinol => all-trans-13,14-Dihydroretinol. all-trans-13,14-Dihydroretinol + Acceptor <=> Retinol + Reduced acceptor (R07163, EC 1.3.99.23). Catalysed by all-trans-retinol 13,14-reductase: retsat.2 (137878301), si:ch1073-13h15.3 (137882490).
Retinol <=> Retinal. Retinol + NADP+ <=> Retinal + NADPH + H+ (R08379, EC 1.1.1.300, 1.1.1.-). Catalysed by short-chain dehydrogenase/reductase 3: dhrs3b (137874002); dehydrogenase/reductase SDR family member 4: dhrs4; retinol dehydrogenase 8: zgc:109982 (137870176), zmp:0000001048 (137878313), rdh8a (137878563), 137892366; retinol dehydrogenase 10: rdh10a, 137873476, rdh20; retinol dehydrogenase 12: si:dkey-73n8.3, zgc:112332, 137871987, rdh12, 137881160, crdhl, si:ch211-107o10.3.
Retinol => Retinyl ester. Phosphatidylcholine + Retinol <=> 2-Acyl-sn-glycero-3-phosphocholine + Retinyl ester (R08387, EC 2.3.1.135). Catalysed by phosphatidylcholine-retinol O-acyltransferase: lratb.1, lratb.2, lrata, si:dkey-30k22.5.
Retinyl ester => 11-cis-Retinol. Retinyl ester + H2O <=> 11-cis-Retinol + Fatty acid (R08388, EC 3.1.1.64). Catalysed by retinoid isomerohydrolase / lutein isomerase: 137883504, 137892804.
Retinol => all-trans-3,4-Didehydroretinol. Retinol + 2 Reduced adrenal ferredoxin + 2 H+ + Oxygen <=> all-trans-3,4-Didehydroretinol + 2 Oxidized adrenal ferredoxin + 2 H2O (R11952, EC 1.14.19.53). Catalysed by all-trans-retinol 3,4-desaturase: cyp27c1 (137887907).
